Fluoropyrimidine activity
Organism: Danio rerio. WikiPathways WP1601.
This pathway was inferred from Homo sapiens pathway WP1601.gpml (WP1601_r142310) with a 92.0% conversion rate.
Classified as: hepatocyte; drug pathway; cancer; cancer pathway

The main mechanism of 5-FU activation is conversion to fluorodeoxyuridine monophosphate (FdUMP), which inhibits the enzyme thymidylate synthase (TYMS). TYMS is an important part of the folate-homocysteine cycle and purine and pyrimidine synthesis. The conversion of 5-FU to FdUMP can occur via thymidylate phosphorylase (TYMP) to fluorodeoxyuridine (FUDR) and then by the action of thymidine kinase to FdUMP; or indirectly via fluorouridine monophosphate (FUMP) or fluroridine (FUR) to fluorouridine diphosphate (FUDP) and then ribonucleotide reductase action to FdUDP and FdUMP. FUDP and FdUDP can also be converted to FUTP and FdUTP and incorporated into RNA and DNA respectively which also contributes to the pharmacodynamic actions of fluoropyrimidines.

Sources: PharmGKB:Fluoropyrimidine Pharmacokinetics, PharmGKB:Fluoropyrimidine Pharmacodynamics, Wikipedia:Fluorouracil.

Proteins on this pathway have targeted assays available via the CPTAC Assay Portal.

Interactions (the order is not curated; it follows the arrows of the diagram):
1. Capecitabine => 5-dFCR (catalysed by nlgn2b)
2. 5-dFCR => 5-dFUR (catalysed by cdab)
3. 5-dFUR => 5-FU (catalysed by (upp2, upp1, tymp))
4. 5-FU is linked to 5-fluorouracil (5-FU) (catalysed by (abcg2b, abcc4))
5. 5-FU => DHFU (catalysed by dpydb)
6. 5-FU => FUDR (catalysed by tymp)
7. 5-FU => FUMP (catalysed by (umps, ppat))
8. 5-FU => FUR (catalysed by (upp1, upp2))
9. 5-fluorouracil (5-FU) is linked to 5-FU (catalysed by slc22a7b.3)
10. DHFU => FUPA (catalysed by dpys)
11. FUPA => FBAL (catalysed by upb1)
12. FUDR => FdUMP (catalysed by tk1)
13. FdUMP is linked to FdUMP
14. FdUMP -| tyms
15. FUMP => FUDP
16. FUDP => FdUDP (catalysed by (rrm1, rrm2))
17. FUDP => FUTP
18. FdUDP => FdUMP
19. FdUDP => FdUTP
20. FdUTP is linked to FdUTP
21. FdUTP -> DNA Incorporation (dashed line)
22. DNA Incorporation -> [Apoptosis]
23. FUTP is linked to FUTP
24. FUTP -> RNA Incorporation (dashed line)
25. RNA Incorporation -> [Apoptosis]
26. FUR => FUMP (catalysed by (uck1, uck2b))
27. Tegafur => 5-hydroxytegafur (catalysed by CYP2A6)
28. 5-hydroxytegafur => 5-FU
29. Leucovorin stimulates tyms
30. dUMP => dTMP (catalysed by tyms)
31. [DNA Repair] -> DNA Incorporation
32. 5,10-Methylenetetrahydrofolate => Dihydrofolate
33. MIR29C -| tdg.2 (PMID 18390668)
34. 5-FU is linked to 5-FU (catalysed by (abcc5, ABCC3, abcc4))
35. 5-FU is linked to 5-FU (catalysed by slc29a1a)

Also drawn, without a connecting line: tp53; ercc2; xrcc3; smug1 (LOC570901); mthfr; ggh; zgc:153031; fpgs

Genes and proteins (31): upp1, tk1, slc22a7b.3, abcc5, zgc:153031, cdab, tdg.2, abcc3, upp2, dpydb, fpgs, abcc4, LOC570901, tyms, tymp, mthfr, dpys, rrm1, umps, uck1, xrcc3, ercc2, nlgn2b, uck2b, ggh, abcg2b, tp53, rrm2, slc29a1a, upb1, ppat

Metabolites: 5-fluorouracil (5-FU), Capecitabine, FUR, 5-dFUR, dTMP, FUTP, FUPA, FdUTP, 5-hydroxytegafur, Tegafur, Leucovorin, dUMP, 5-FU, FUDP, FUMP, FBAL, 5,10-Methylenetetrahydrofolate, FdUDP, Dihydrofolate, FUDR, FdUMP, 5-dFCR, DHFU

Linked pathways: DNA Repair; Folate Cycle; Apoptosis
Diagram labels: Apical membrane; Liver cell; Reuptake; Basolateral membrane; Efflux Drug resistance; Cancer cell
Literature for components:
- Capecitabine: PMID 9849491
- 5-dFUR: PMID 11956089
- 5-hydroxytegafur: PMID 18172246
- slc22a7b.3: PMID 15901346
- zgc:153031: PMID 15814641
- Leucovorin: PMID 18035049
- smug1 (LOC570901): PMID 17283124
- tyms: PMID 15638735, 19402749, 16267625, 17716232, 18607850
- mthfr: PMID 19144510
- [DNA Repair]: PMID 17549067, 18267032, 18357466
- [Folate Cycle]: PMID 19093176
- abcg2b: PMID 18820913, 18837291
- tp53: PMID 18498133
- slc29a1a: PMID 18992248, 17695509
- DHFU: PMID 14555507, 1272473, 18075467
References:
- Sobrero AF et al. (1997) Fluorouracil in colorectal cancer--a tale of two drugs: implications for biochemical modulation. J Clin Oncol. PMID 8996164
- Gusella M et al. (2007) G>C SNP of thymidylate synthase with respect to colorectal cancer. Pharmacogenomics. PMID 17716232
- Yuan JH et al. (2008) Breast cancer resistance protein expression and 5-fluorouracil resistance. Biomed Environ Sci. PMID 18837291
- Miwa M et al. (1998) Design of a novel oral fluoropyrimidine carbamate, capecitabine, which generates 5-fluorouracil selectively in tumours by enzymes concentrated in human liver and cancer tissue. Eur J Cancer. PMID 9849491
- An Q et al. (2007) 5-Fluorouracil incorporated into DNA is excised by the Smug1 DNA glycosylase to reduce drug cytotoxicity. Cancer Res. PMID 17283124
- Huang ZH et al. (2008) Prognostic role of p53 codon 72 polymorphism in gastric cancer patients treated with fluorouracil-based adjuvant chemotherapy. J Cancer Res Clin Oncol. PMID 18357466
- Farrell JJ et al. (2009) Human equilibrative nucleoside transporter 1 levels predict response to gemcitabine in patients with pancreatic cancer. Gastroenterology. PMID 18992248
- De Angelis PM et al. (2006) Cellular response to 5-fluorouracil (5-FU) in 5-FU-resistant colon cancer cell lines during treatment and recovery. Mol Cancer. PMID 16709241
- Thomas HR et al. (2007) Genetic regulation of dihydropyrimidinase and its possible implication in altered uracil catabolism. Pharmacogenet Genomics. PMID 18075467
- Longley DB et al. (1976) Incorporation of 3H-dibromodulcitol and 3H-dianhydrodulcitol into ascites tumor cells. Autoradiographic study. Neoplasma. PMID 1272473
- Iacopetta B et al. (2008) Predicting clinical outcome of 5-fluorouracil-based chemotherapy for colon cancer patients: is the CpG island methylator phenotype the 5-fluorouracil-responsive subgroup? Int J Clin Oncol. PMID 19093176
- Wang W et al. (2004) Mechanistic and predictive profiling of 5-Fluorouracil resistance in human cancer cells. Cancer Res. PMID 15548681
- Cao D et al. (2002) Uridine phosphorylase (-/-) murine embryonic stem cells clarify the key role of this enzyme in the regulation of the pyrimidine salvage pathway and in the activation of fluoropyrimidines. Cancer Res. PMID 11956089
- Sengupta S et al. (2008) MicroRNA 29c is down-regulated in nasopharyngeal carcinomas, up-regulating mRNAs encoding extracellular matrix proteins. Proc Natl Acad Sci U S A. PMID 18390668
- Boyer J et al. (2006) Pharmacogenomic identification of novel determinants of response to chemotherapy in colon cancer. Cancer Res. PMID 16510598
- Peters EJ et al. (2009) Association of thymidylate synthase variants with 5-fluorouracil cytotoxicity. Pharmacogenet Genomics. PMID 19339911
- Kidd EA et al. (2005) Variance in the expression of 5-Fluorouracil pathway genes in colorectal cancer. Clin Cancer Res. PMID 15814641
- Kobayashi Y et al. (2005) Transport mechanism and substrate specificity of human organic anion transporter 2 (hOat2 [SLC22A7]). J Pharm Pharmacol. PMID 15901346
- Humeniuk R et al. (2009) Decreased levels of UMP kinase as a mechanism of fluoropyrimidine resistance. Mol Cancer Ther. PMID 19383847
- Wu X et al. (2006) Genetic variations in radiation and chemotherapy drug action pathways predict clinical outcomes in esophageal cancer. J Clin Oncol. PMID 16785472
- Karasawa H et al. (2009) Down-regulation of cIAP2 enhances 5-FU sensitivity through the apoptotic pathway in human colon cancer cells. Cancer Sci. PMID 19302291
- Diasio RB et al. (1989) Clinical pharmacology of 5-fluorouracil. Clin Pharmacokinet. PMID 2656050
- Gmeiner WH (2005) Novel chemical strategies for thymidylate synthase inhibition. Curr Med Chem. PMID 15638735
- Yuan J et al. (2009) Role of BCRP as a biomarker for predicting resistance to 5-fluorouracil in breast cancer. Cancer Chemother Pharmacol. PMID 18820913
- Sakamoto E et al. (2008) Folylpolyglutamate synthase and gamma-glutamyl hydrolase regulate leucovorin-enhanced 5-fluorouracil anticancer activity. Biochem Biophys Res Commun. PMID 18035049
- van Kuilenburg AB et al. (2003) Dihydropyrimidinase deficiency and severe 5-fluorouracil toxicity. Clin Cancer Res. PMID 14555507
- Jensen SA et al. (2008) Prognostic significance of numeric aberrations of genes for thymidylate synthase, thymidine phosphorylase and dihydrofolate reductase in colorectal cancer. Acta Oncol. PMID 18607850
- Yen-Revollo JL et al. (2008) Can inhibiting dihydropyrimidine dehydrogenase limit hand-foot syndrome caused by fluoropyrimidines? Clin Cancer Res. PMID 18172246
- Behera RK et al. (2009) Expression profiling of nucleotide metabolism-related genes in human breast cancer cells after treatment with 5-fluorouracil. Cancer Invest. PMID 19219653
- Tsujie M et al. (2007) Human equilibrative nucleoside transporter 1, as a predictor of 5-fluorouracil resistance in human pancreatic cancer. Anticancer Res. PMID 17695509
- Hagmann W et al. (2009) ATP-binding cassette C transporters in human pancreatic carcinoma cell lines. Upregulation in 5-fluorouracil-resistant cells. Pancreatology. PMID 19077464
- Marsh S (2005) Thymidylate synthase pharmacogenetics. Invest New Drugs. PMID 16267625
- De Mattia E et al. (2009) C677T and A1298C MTHFR polymorphisms, a challenge for antifolate and fluoropyrimidine-based therapy personalisation. Eur J Cancer. PMID 19144510
- Nordgard SH et al. (2008) Pathway based analysis of SNPs with relevance to 5-FU therapy: relation to intratumoral mRNA expression and survival. Int J Cancer. PMID 18498133
- Ruzzo A et al. (2008) Pharmacogenetic profiling in patients with advanced colorectal cancer treated with first-line FOLFIRI chemotherapy. Pharmacogenomics J. PMID 17549067
- Huang MY et al. (2008) ERCC2 2251A>C genetic polymorphism was highly correlated with early relapse in high-risk stage II and stage III colorectal cancer patients: a preliminary study. BMC Cancer. PMID 18267032
- Kunz C et al. (2009) Base excision by thymine DNA glycosylase mediates DNA-directed cytotoxicity of 5-fluorouracil. PLoS Biol. PMID 19402749